# Chlorocyclohexane and chlorobenzene degradation - Paenibacillus bovis
KEGG pathway pbv00361
Organism: Paenibacillus bovis (Prokaryotes > Bacteria > Bacilli > Paenibacillus)
The steps and any description are KEGG's general ones. This genome's genes are matched to them by orthology.
Class: Metabolism > Xenobiotics biodegradation and metabolism

Reactions
* Chloroacetic acid => Glycolate. Chloroacetic acid + H2O <=> Glycolate + Hydrochloric acid (R05287, EC 3.8.1.3). Catalysed by haloacetate dehalogenase: AR543_13835.
* 4-Chlorocatechol => 5-Chloro-2-hydroxymuconic semialdehyde. 4-Chlorocatechol + Oxygen <=> 5-Chloro-2-hydroxymuconic semialdehyde (R05406, EC 1.13.11.2). Catalysed by catechol 2,3-dioxygenase: AR543_13045.
